Lipoprotein biosynthesis (signal peptide cleavage) in Paludibacterium purpuratum

Class: Protein modification. Proteins placed by automatic annotation (unreviewed entries).

Other members. Genes: lspA (DFP86_11358, A0A4R7B1R4)
